Coenzyme A biosynthesis in Photobacterium proteolyticum

Class: Cofactor biosynthesis. Proteins placed by automatic annotation (unreviewed entries).

Sub-pathway: CoA from (R)-pantothenate
Step 1 of 5: pantothenate kinase (EC 2.7.1.33). Genes: coaX (BIT28_26785, A0A1Q9GS96)
  (R)-pantothenate + ATP = (R)-4'-phosphopantothenate + ADP + H(+) [RHEA:16373]
Step 3 of 5: phosphopantothenoylcysteine decarboxylase (EC 4.1.1.36); phosphopantothenate--cysteine ligase (CTP) (EC 6.3.2.5). Genes: coaBC (BIT28_26580, A0A1Q9GUY4)
  N-[(R)-4-phosphopantothenoyl]-L-cysteine + H(+) = (R)-4'-phosphopantetheine + CO2 [RHEA:16793]
  (R)-4'-phosphopantothenate + L-cysteine + CTP = N-[(R)-4-phosphopantothenoyl]-L-cysteine + CMP + diphosphate + H(+) [RHEA:19397]
Step 4 of 5: pantetheine-phosphate adenylyltransferase (EC 2.7.7.3). Genes: coaD (BIT28_26545, A0A1Q9GUS1)
  (R)-4'-phosphopantetheine + ATP + H(+) = 3'-dephospho-CoA + diphosphate [RHEA:19801]
Step 5 of 5: dephospho-CoA kinase (EC 2.7.1.24). Genes: coaE (BIT28_16820, A0A1Q9GYI0)
  3'-dephospho-CoA + ATP = ADP + CoA + H(+) [RHEA:18245]
